KBase model GCF_000219045.1: Fatty acid elongation
Organism: Francisella salina
18 reactions and 2 genes.
The model file names no subsystems; reactions are grouped by the subsystem or pathway that their identifiers have in BiGG, VMH, KEGG or MetaCyc, so a group may be only a fragment of its pathway.

reaction | equation | compartment | EC | gene rule | PMID
rxn03239_c0: (S)-3-Hydroxyhexadecanoyl-CoA:NAD+ oxidoreductase | NAD + (S)-3-Hydroxyhexadecanoyl-CoA ⇌ NADH + H+ + 3-Oxopalmitoyl-CoA | cytosol | 1.1.1.211, 1.1.1.35 | F7308_RS04160 | -
rxn02804_c0: myristoyl-CoA:acetylCoA C-myristoyltransferase | Acetyl-CoA + Myristoyl-CoA ⇌ CoA + 3-Oxopalmitoyl-CoA | cytosol | 2.3.1.155, 2.3.1.16 | F7308_RS04155 | -
rxn03248_c0: Hexanoyl-CoA:acetyl-CoA C-acyltransferase | Acetyl-CoA + Hexanoyl-CoA ⇌ CoA + 3-Oxooctanoyl-CoA | cytosol | 2.3.1.16 | F7308_RS04155 | -
rxn03246_c0: (S)-Hydroxyoctanoyl-CoA:NAD+ oxidoreductase | NAD + (S)-Hydroxyoctanoyl-CoA ⇌ NADH + H+ + 3-Oxooctanoyl-CoA | cytosol | 1.1.1.211, 1.1.1.35 | F7308_RS04160 | -
rxn03245_c0: (S)-Hydroxydecanoyl-CoA hydro-lyase | (S)-Hydroxydecanoyl-CoA ⇌ H2O + (2E)-Decenoyl-CoA | cytosol | 4.2.1.17, 4.2.1.74 | F7308_RS04160 | -
rxn02911_c0: (S)-3-Hydroxydodecanoyl-CoA hydro-lyase | (S)-3-Hydroxydodecanoyl-CoA ⇌ H2O + (2E)-Dodecenoyl-CoA | cytosol | 4.2.1.17, 4.2.1.74 | F7308_RS04160 | -
rxn06777_c0: (S)-3-Hydroxytetradecanoyl-CoA:NAD+ oxidoreductase | NAD + (S)-3-Hydroxytetradecanoyl-CoA ⇌ NADH + H+ + 3-Oxotetradecanoyl-CoA | cytosol | 1.1.1.211, 1.1.1.35 | F7308_RS04160 | -
rxn06510_c0: Lauroyl-CoA:acetyl-CoA C-acyltransferase | Acetyl-CoA + Lauroyl-CoA ⇌ CoA + 3-Oxotetradecanoyl-CoA | cytosol | 2.3.1.16 | F7308_RS04155 | -
rxn03240_c0: (S)-3-Hydroxyhexadecanoyl-CoA hydro-lyase | (S)-3-Hydroxyhexadecanoyl-CoA ⇌ H2O + (2E)-Hexadecenoyl-CoA | cytosol | 4.2.1.17, 4.2.1.74 | F7308_RS04160 | -
rxn03244_c0: (S)-Hydroxydecanoyl-CoA:NAD+ oxidoreductase | NAD + (S)-Hydroxydecanoyl-CoA ⇌ NADH + H+ + 3-Oxodecanoyl-CoA | cytosol | 1.1.1.211, 1.1.1.35 | F7308_RS04160 | -
rxn02680_c0: Octanoyl-CoA:acetyl-CoA C-acyltransferase | Acetyl-CoA + Octanoyl-CoA ⇌ CoA + 3-Oxodecanoyl-CoA | cytosol | 2.3.1.16 | F7308_RS04155 | -
rxn03247_c0: (S)-Hydroxyoctanoyl-CoA hydro-lyase | (S)-Hydroxyoctanoyl-CoA ⇌ H2O + (2E)-Octenoyl-CoA | cytosol | 4.2.1.17, 4.2.1.74 | F7308_RS04160 | -
rxn03243_c0: Decanoyl-CoA:acetyl-CoA C-acyltransferase | Acetyl-CoA + Decanoyl-CoA ⇌ CoA + 3-Oxododecanoyl-CoA | cytosol | 2.3.1.16 | F7308_RS04155 | -
rxn03242_c0: (S)-3-Hydroxydodecanoyl-CoA:NAD+ oxidoreductase | NAD + (S)-3-Hydroxydodecanoyl-CoA ⇌ NADH + H+ + 3-Oxododecanoyl-CoA | cytosol | 1.1.1.211, 1.1.1.35 | F7308_RS04160 | -
rxn03249_c0: (S)-Hydroxyhexanoyl-CoA:NAD+ oxidoreductase | NAD + (S)-Hydroxyhexanoyl-CoA ⇌ NADH + H+ + 3-Oxohexanoyl-CoA | cytosol | 1.1.1.211, 1.1.1.35 | F7308_RS04160 | -
rxn00874_c0: butanoyl-CoA:acetyl-CoA C-butanoyltransferase | Acetyl-CoA + Butyryl-CoA ⇌ CoA + 3-Oxohexanoyl-CoA | cytosol | 2.3.1.16, 2.3.1.9 | F7308_RS04155 or F7308_RS04155 | -
rxn03241_c0: (S)-3-Hydroxytetradecanoyl-CoA hydro-lyase | (S)-3-Hydroxytetradecanoyl-CoA ⇌ H2O + (2E)-Tetradecenoyl-CoA | cytosol | 4.2.1.17, 4.2.1.74 | F7308_RS04160 | -
rxn03250_c0: (S)-Hydroxyhexanoyl-CoA hydro-lyase | (S)-Hydroxyhexanoyl-CoA → H2O + (2E)-Hexenoyl-CoA | cytosol | 4.2.1.-, 4.2.1.17, 4.2.1.74 | - | -